Carbohydrate-active enzymes of one genome, by CAZy family (locus or protein name [GenBank protein]).
Glycoside Hydrolases (GH) in 40 proteins; GlycosylTransferases (GT) in 49 proteins; Carbohydrate Esterases (CE) in 4 proteins; Carbohydrate-Binding Modules (CBM) in 8 proteins

GH1
  HVY08_21135 (BglB) [QMI39664.1]
  HVY08_00205 [QMI35830.1]
  HVY08_04965 (AscB) [QMI36699.1]
  HVY08_16725 (BglA) [QMI38859.1]
GH2
  HVY08_15640 [QMI38657.1]
GH3
  HVY08_13535 (BglX) [QMI38272.1]
  HVY08_11670 (NagZ) [QMI37938.1]
GH4
  HVY08_00105 [QMI35811.1]
  HVY08_09345 (CelF) [QMI37511.1]
GH8
  HVY08_19950 (BcsZ) [QMI39453.1]
GH13
  HVY08_20175 (MalS) [QMI39846.1]
  HVY08_08530 (AmyA) [QMI37360.1]
  HVY08_02350 (TreC) [QMI36218.1]
GH23
  HVY08_11370 (EmtA) [QMI37887.1]
  HVY08_17060 (MltC) [QMI39825.1]
  HVY08_03170 (SltY) [QMI36362.1]
  HVY08_05650 (MltF) [QMI36817.1]
GH23+CBM50+CBM50
  HVY08_04335 (MltD) [QMI36579.1]
GH24
  HVY08_12705 [QMI39784.1]
  HVY08_02920 [QMI36318.1]
GH25
  HVY08_13390 [QMI38246.1]
GH31
  HVY08_00255 (YicI) [QMI35837.1]
  HVY08_00510 (YihQ) [QMI35887.1]
GH37
  HVY08_19885 (TreF) [QMI39440.1]
  HVY08_11355 [QMI37884.1]
GH38
  HVY08_14295 (MngB) [QMI38408.1]
GH73
  HVY08_11790 (FlgJ) [QMI37961.1]
GH77
  HVY08_19335 (MalQ) [QMI39339.1]
GH102
  HVY08_04425 (MltA) [QMI36593.1]
GH103
  HVY08_05015 (MltB) [QMI36709.1]
GH104
  HVY08_15975 [QMI38719.1]
GH127
  HVY08_20250 [QMI39511.1]
GH186
  HVY08_11940 (MdoG) [QMI39777.1]
  HVY08_10175 [QMI37664.1]
GHnc
  HVY08_20170 [QMI39496.1]
  HVY08_11715 (YceG) [QMI37946.1]
GT2
  HVY08_13125 (WcaE) [QMI38200.1]
  HVY08_19700 [QMI39407.1]
  HVY08_20385 [QMI39536.1]
  HVY08_13035 [QMI38183.1]
  HVY08_07310 (ArnC) [QMI37131.1]
  HVY08_13145 (WcaA) [QMI38204.1]
  HVY08_13235 [QMI38219.1]
  HVY08_11935 (MdoH) [QMI37987.1]
  HVY08_12575 [QMI38101.1]
  HVY08_19960 (BcsA) [QMI39455.1]
  HVY08_08505 (BcsA) [QMI37356.1]
  HVY08_12065 (PgaC) [QMI38011.1]
  HVY08_13005 [QMI38177.1]
GT2+GT25
  HVY08_16300 [QMI38781.1]
GT4
  HVY08_01335 [QMI36030.1]
  HVY08_13100 (WcaI) [QMI38196.1]
  HVY08_00420 [QMI35870.1]
  HVY08_12120 [QMI38020.1]
  HVY08_13070 (WcaL) [QMI38190.1]
  HVY08_00395 (WaaB) [QMI35865.1]
  HVY08_00380 (RfaG) [QMI35862.1]
  HVY08_13135 (WcaC) [QMI38202.1]
GT5
  HVY08_19440 (GlgA) [QMI39357.1]
GT8
  HVY08_00400 (WaaO) [QMI35866.1]
  HVY08_00405 (RfaJ) [QMI35867.1]
GT9
  HVY08_00375 (RfaQ) [QMI35861.1]
  HVY08_00435 (RfaF) [QMI35873.1]
  HVY08_00430 (RfaC) [QMI35872.1]
GT19
  HVY08_04185 (LpxB) [QMI36555.1]
GT20
  HVY08_08350 (OtsA) [QMI37325.1]
GT26
  HVY08_20775 (RffM) [QMI39601.1]
GT28
  HVY08_03735 (MurG) [QMI36470.1]
GT30
  HVY08_00370 (WaaA) [QMI35860.1]
GT35
  HVY08_19340 (MalP) [QMI39340.1]
  HVY08_19435 (GlgP) [QMI39356.1]
GT51
  HVY08_19205 (MrcA) [QMI39315.1]
  HVY08_06050 (PbpC) [QMI36892.1]
  HVY08_04020 (MrcB) [QMI36524.1]
  HVY08_18370 (MtgA) [QMI39162.1]
GT56
  HVY08_20785 (RffT) [QMI39603.1]
GT73
  HVY08_00415 (WaaZ) [QMI35869.1]
GT83
  HVY08_07295 (ArnT) [QMI37128.1]
GT112
  HVY08_06415 (EhaJ) [QMI36963.1]
GT119
  HVY08_03730 (FtsW) [QMI36469.1]
  HVY08_14755 (MrdB) [QMI38488.1]
GT120
  HVY08_20780 (WzyE) [QMI39602.1]
GT121
  HVY08_00425 (RfaL) [QMI35871.1]
GTnc
  HVY08_16520 (NrfB) [QMI38822.1]
CE4+GH153
  HVY08_12060 (PgaB) [QMI38010.1]
CE8
  HVY08_14105 [QMI38380.1]
CE9
  HVY08_14580 (NagA) [QMI38462.1]
CE11
  HVY08_03765 (LpxC) [QMI36476.1]
CBM34+GH13
  HVY08_15475 (MalZ) [QMI38625.1]
CBM48+GH13
  HVY08_19455 (GlgB) [QMI39360.1]
  HVY08_19450 (GlgX) [QMI39359.1]
CBM50
  HVY08_08790 (MepM) [QMI37406.1]
  HVY08_16580 [QMI38831.1]
  HVY08_05215 (KbP) [QMI36744.1]
  HVY08_04765 (NlpD) [QMI36659.1]

Name of this entry: Escherichia fergusonii RHB24-C08.